Dimethylallyl diphosphate biosynthesis in Gordonia sihwensis NBRC 108236

Class: Isoprenoid biosynthesis. Proteins placed by automatic annotation (unreviewed entries).

Sub-pathway: dimethylallyl diphosphate from (2E)-4-hydroxy-3-methylbutenyl diphosphate
Step 1 of 1: 4-hydroxy-3-methylbut-2-enyl diphosphate reductase (EC 1.17.7.4). Genes: ispH (GSI01S_39_00030, L7LPE4)
  isopentenyl diphosphate + 2 oxidized [2Fe-2S]-[ferredoxin] + H2O = (2E)-4-hydroxy-3-methylbut-2-enyl diphosphate + 2 reduced [2Fe-2S]-[ferredoxin] + 2 H(+) [RHEA:24488]
  dimethylallyl diphosphate + 2 oxidized [2Fe-2S]-[ferredoxin] + H2O = (2E)-4-hydroxy-3-methylbut-2-enyl diphosphate + 2 reduced [2Fe-2S]-[ferredoxin] + 2 H(+) [RHEA:24825]
